Regulon: Araha.12093s0003 targets
Species: Arabidopsis halleri
Database: PlantRegMap
Method: promoter motif matches that lie in conserved elements or pass the FunTFBS conservation filter

Targets with a functional binding site (FunTFBS) (96):
Araha.0138s0028, Araha.0281s0005, Araha.0499s0002, Araha.0550s0004, Araha.0602s0008, Araha.0764s0009, Araha.10017s0016, Araha.10122s0001, Araha.10390s0004, Araha.10766s0008, Araha.10862s0007, Araha.11201s0007, Araha.11242s0003, Araha.11242s0014, Araha.1159s0002, Araha.11782s0003, Araha.11782s0004, Araha.12053s0001, Araha.12057s0003, Araha.12075s0004, Araha.12204s0001, Araha.12285s0011, Araha.12666s0016, Araha.12666s0017, Araha.12666s0022,
Araha.12970s0007, Araha.13516s0004, Araha.13660s0004, Araha.13660s0005, Araha.14007s0009, Araha.1421s0002, Araha.14231s0005, Araha.1635s0005, Araha.17156s0001, Araha.17461s0002, Araha.17825s0001, Araha.18332s0001, Araha.18696s0008, Araha.18894s0005, Araha.18894s0006, Araha.19811s0001, Araha.20309s0001, Araha.20846s0011, Araha.21192s0006, Araha.21615s0002, Araha.2214s0006, Araha.22229s0004, Araha.22300s0007, Araha.2249s0008, Araha.2389s0018,
Araha.24621s0002, Araha.2466s0007, Araha.2687s0003, Araha.2734s0004, Araha.28944s0004, Araha.28944s0005, Araha.29531s0006, Araha.31279s0001, Araha.3205s0025, Araha.32369s0003, Araha.3284s0028, Araha.3287s0008, Araha.33702s0008, Araha.3449s0002, Araha.35607s0006, Araha.36677s0001, Araha.38479s0005, Araha.3931s0005, Araha.3948s0010, Araha.39620s0005, Araha.39620s0008, Araha.4238s0004, Araha.42531s0004, Araha.42531s0005, Araha.4414s0015,
Araha.44914s0003, Araha.4629s0029, Araha.49879s0018, Araha.5099s0008, Araha.5204s0004, Araha.5348s0010, Araha.5599s0008, Araha.5618s0013, Araha.5765s0002, Araha.5826s0009, Araha.6032s0006, Araha.60421s0001, Araha.6152s0005, Araha.6997s0001, Araha.7406s0026, Araha.7528s0001, Araha.7562s0001, Araha.7647s0006, Araha.8614s0009, Araha.8824s0004, Araha.9216s0001

Targets with a motif in a conserved element (476):
Araha.0024s0010, Araha.0049s0003, Araha.0049s0004, Araha.0138s0003, Araha.0138s0009, Araha.0138s0020, Araha.0293s0004, Araha.0297s0005, Araha.0303s0014, Araha.0310s0002, Araha.0358s0007, Araha.0363s0008, Araha.0425s0002, Araha.0439s0004, Araha.0443s0003, Araha.0447s0008, Araha.0482s0002, Araha.0501s0003, Araha.0501s0004, Araha.0550s0039, Araha.0550s0054, Araha.0568s0003, Araha.0602s0018, Araha.0620s0012, Araha.0625s0001,
Araha.0626s0013, Araha.0626s0014, Araha.0642s0003, Araha.0665s0004, Araha.0732s0004, Araha.0796s0001, Araha.0838s0008, Araha.0838s0009, Araha.0846s0001, Araha.0846s0002, Araha.0863s0004, Araha.0881s0005, Araha.0881s0006, Araha.0971s0006, Araha.0971s0007, Araha.10037s0004, Araha.1006s0004, Araha.10136s0002, Araha.10220s0005, Araha.10230s0002, Araha.10283s0002, Araha.10294s0007, Araha.10310s0008, Araha.10572s0005, Araha.10616s0001,
Araha.10643s0014, Araha.10683s0001, Araha.10772s0002, Araha.10772s0006, Araha.10780s0003, Araha.10781s0002, Araha.1084s0004, Araha.1084s0045, Araha.1084s0046, Araha.1084s0048, Araha.10914s0008, Araha.10914s0010, Araha.10973s0007, Araha.10973s0011, Araha.10976s0015, Araha.11097s0012, Araha.11100s0002, Araha.11127s0006, Araha.11285s0001, Araha.11325s0004, Araha.11325s0015, Araha.11325s0016, Araha.11348s0001, Araha.11355s0009, Araha.1138s0011,
Araha.1138s0012, Araha.1138s0014, Araha.11551s0012, Araha.11735s0005, Araha.11754s0001, Araha.11756s0417, Araha.11828s0012, Araha.11938s0002, Araha.12090s0003, Araha.12093s0001, Araha.12133s0004, Araha.12133s0005, Araha.12133s0007, Araha.12168s0002, Araha.12210s0013, Araha.12210s0014, Araha.12240s0002, Araha.12285s0009, Araha.12397s0021, Araha.12619s0008, Araha.12632s0018, Araha.12632s0020, Araha.12643s0002, Araha.12661s0003, Araha.12666s0008,
Araha.12684s0002, Araha.12795s0011, Araha.12857s0004, Araha.12985s0010, Araha.13135s0003, Araha.13516s0006, Araha.13526s0001, Araha.13526s0005, Araha.13532s0002, Araha.13532s0003, Araha.13692s0022, Araha.13695s0001, Araha.13696s0009, Araha.13696s0010, Araha.1373s0013, Araha.13825s0007, Araha.13825s0008, Araha.1389s0001, Araha.1403s0010, Araha.14169s0012, Araha.14182s0005, Araha.14319s0010, Araha.14376s0006, Araha.14387s0007, Araha.14397s0002,
Araha.14411s0002, Araha.14754s0004, Araha.1503s0004, Araha.1503s0009, Araha.15162s0004, Araha.15242s0001, Araha.15288s0003, Araha.15447s0003, Araha.15448s0002, Araha.15627s0001, Araha.1578s0017, Araha.1578s0029, Araha.1578s0033, Araha.1578s0034, Araha.1602s0006, Araha.1602s0009, Araha.1602s0010, Araha.16057s0002, Araha.1615s0009, Araha.1615s0010, Araha.1615s0017, Araha.1615s0018, Araha.16220s0006, Araha.16250s0001, Araha.16313s0004,
Araha.16400s0009, Araha.16400s0010, Araha.1644s0005, Araha.16573s0002, Araha.1657s0007, Araha.16649s0004, Araha.16649s0005, Araha.16775s0001, Araha.1682s0002, Araha.1682s0003, Araha.16948s0001, Araha.1696s0004, Araha.17006s0013, Araha.17146s0003, Araha.17306s0001, Araha.17452s0003, Araha.17454s0007, Araha.17454s0008, Araha.17461s0005, Araha.17470s0003, Araha.17647s0003, Araha.17667s0003, Araha.1786s0011, Araha.17897s0002, Araha.17962s0002,
Araha.17969s0003, Araha.17972s0001, Araha.18064s0001, Araha.18075s0001, Araha.1819s0004, Araha.1819s0006, Araha.18229s0003, Araha.18278s0005, Araha.18319s0004, Araha.18448s0003, Araha.1845s0001, Araha.18703s0005, Araha.18703s0006, Araha.18723s0004, Araha.18756s0009, Araha.18842s0001, Araha.18842s0004, Araha.18894s0010, Araha.18939s0005, Araha.1919s0001, Araha.19349s0004, Araha.19466s0005, Araha.19476s0002, Araha.1949s0009, Araha.1956s0005,
Araha.19609s0008, Araha.1971s0012, Araha.1976s0007, Araha.19926s0003, Araha.20468s0010, Araha.20468s0011, Araha.2050s0006, Araha.20560s0002, Araha.20713s0001, Araha.20713s0002, Araha.2084s0008, Araha.2099s0008, Araha.2099s0012, Araha.21010s0002, Araha.21176s0006, Araha.2119s0021, Araha.21372s0001, Araha.2152s0008, Araha.21679s0002, Araha.2214s0013, Araha.22650s0007, Araha.2287s0005, Araha.22999s0002, Araha.22999s0005, Araha.22999s0006,
Araha.23208s0011, Araha.2321s0001, Araha.23368s0028, Araha.23460s0002, Araha.2368s0001, Araha.24682s0003, Araha.2474s0029, Araha.2490s0011, Araha.2506s0002, Araha.2506s0012, Araha.2506s0017, Araha.25145s0001, Araha.25182s0006, Araha.25214s0003, Araha.25299s0011, Araha.25491s0006, Araha.2549s0003, Araha.25874s0001, Araha.26186s0001, Araha.26207s0002, Araha.26225s0003, Araha.2637s0021, Araha.2660s0003, Araha.2660s0005, Araha.26713s0003,
Araha.2699s0003, Araha.27235s0005, Araha.27544s0002, Araha.27544s0003, Araha.27592s0003, Araha.2759s0002, Araha.2773s0002, Araha.2773s0003, Araha.2773s0012, Araha.2773s0013, Araha.2779s0005, Araha.27834s0002, Araha.27834s0004, Araha.28036s0002, Araha.28134s0004, Araha.28276s0003, Araha.2832s0003, Araha.28394s0001, Araha.28413s0001, Araha.28810s0001, Araha.30213s0005, Araha.30213s0006, Araha.3055s0004, Araha.3055s0005, Araha.3063s0003,
Araha.30680s0007, Araha.30828s0002, Araha.30893s0003, Araha.3113s0003, Araha.31158s0003, Araha.31166s0002, Araha.31379s0003, Araha.31673s0011, Araha.3199s0025, Araha.3212s0009, Araha.3271s0002, Araha.3284s0004, Araha.3284s0007, Araha.3284s0017, Araha.3287s0020, Araha.32924s0004, Araha.3390s0007, Araha.34476s0001, Araha.3451s0006, Araha.34789s0005, Araha.3507s0003, Araha.35193s0002, Araha.35247s0002, Araha.35400s0008, Araha.35607s0012,
Araha.35607s0014, Araha.3597s0017, Araha.3626s0006, Araha.3642s0001, Araha.3685s0008, Araha.3696s0014, Araha.3696s0015, Araha.3702s0003, Araha.3761s0002, Araha.3822s0001, Araha.3842s0008, Araha.3845s0006, Araha.3845s0009, Araha.3845s0010, Araha.3864s0010, Araha.38650s0002, Araha.3931s0007, Araha.3931s0008, Araha.3974s0012, Araha.3975s0015, Araha.40035s0003, Araha.4056s0001, Araha.4056s0011, Araha.4056s0012, Araha.4066s0005,
Araha.4066s0006, Araha.4249s0015, Araha.4260s0003, Araha.4262s0012, Araha.4300s0004, Araha.4300s0014, Araha.4309s0008, Araha.4309s0017, Araha.4352s0002, Araha.4353s0019, Araha.43914s0001, Araha.4414s0005, Araha.4425s0007, Araha.4425s0023, Araha.4449s0003, Araha.4486s0006, Araha.44914s0002, Araha.4531s0001, Araha.4531s0020, Araha.4538s0008, Araha.4543s0004, Araha.4629s0014, Araha.4673s0004, Araha.4673s0005, Araha.4687s0003,
Araha.4706s0022, Araha.4706s0023, Araha.4736s0007, Araha.4747s0008, Araha.4747s0009, Araha.47494s0001, Araha.4765s0005, Araha.4802s0002, Araha.4834s0002, Araha.4860s0007, Araha.48675s0010, Araha.48675s0015, Araha.4931s0004, Araha.4931s0006, Araha.5052s0034, Araha.5099s0004, Araha.5144s0002, Araha.51984s0001, Araha.51984s0004, Araha.52435s0002, Araha.5259s0003, Araha.5264s0003, Araha.5318s0003, Araha.5318s0005, Araha.5382s0003,
Araha.5485s0014, Araha.5498s0026, Araha.5636s0006, Araha.5667s0006, Araha.5686s0003, Araha.57029s0003, Araha.57288s0003, Araha.5742s0002, Araha.5787s0002, Araha.5787s0003, Araha.57891s0003, Araha.5789s0002, Araha.5811s0001, Araha.5821s0011, Araha.5821s0012, Araha.5843s0007, Araha.5904s0006, Araha.5954s0002, Araha.5983s0001, Araha.6032s0002, Araha.6040s0004, Araha.6040s0005, Araha.60507s0001, Araha.6102s0004, Araha.6170s0002,
Araha.6174s0017, Araha.6257s0002, Araha.6365s0008, Araha.6365s0012, Araha.6365s0013, Araha.6365s0014, Araha.6418s0002, Araha.6499s0001, Araha.6499s0002, Araha.6515s0002, Araha.6699s0011, Araha.6740s0008, Araha.6751s0001, Araha.6774s0002, Araha.6834s0003, Araha.68467s0004, Araha.7206s0008, Araha.7206s0010, Araha.7206s0011, Araha.7208s0003, Araha.7363s0002, Araha.7402s0002, Araha.7423s0006, Araha.7505s0006, Araha.7513s0009,
Araha.7513s0017, Araha.7517s0006, Araha.7551s0008, Araha.7612s0009, Araha.7720s0002, Araha.7743s0005, Araha.7805s0003, Araha.7805s0004, Araha.7900s0018, Araha.7904s0014, Araha.7904s0017, Araha.7904s0018, Araha.7989s0003, Araha.8162s0003, Araha.8309s0002, Araha.8372s0002, Araha.8400s0003, Araha.8671s0008, Araha.8674s0018, Araha.8755s0009, Araha.8755s0010, Araha.8824s0001, Araha.8824s0005, Araha.8832s0001, Araha.8902s0003,
Araha.8926s0002, Araha.8926s0004, Araha.8967s0004, Araha.9057s0002, Araha.9062s0005, Araha.9182s0007, Araha.9182s0013, Araha.9361s0003, Araha.9394s0005, Araha.9442s0005, Araha.9570s0014, Araha.9576s0001, Araha.9585s0006, Araha.9614s0012, Araha.9637s0001, Araha.9655s0004, Araha.9736s0001, Araha.9776s0005, Araha.9836s0001, Araha.9836s0002, Araha.9836s0003, Araha.9852s0006, Araha.9852s0009, Araha.9877s0007, Araha.9895s0001,
Araha.9950s0006
